Organism: Quercus lobata
Source: MapMan bin assignment (PLAZA 5.0)

Genes assigned to this bin (1):
- QL05p024197

MapMan bin: Cell cycle organisation > cell cycle control > regulation > regulatory helicase (RTEL)
Identifier: 13.1.2.6
Parent bin: Cell cycle organisation > cell cycle control > regulation
